Secondary metabolism

Organism: Chara braunii
Source: Plant Reactome R-CBA-2744344; GO: secondary metabolite biosynthetic process (GO:0044550)

Inferred computationally, by protein orthology, from the curated rice pathway; names of forms and residue numbers follow that pathway's proteins.

Part of: Metabolism and regulation
Sub-pathways:
- Carotenoid biosynthesis
- Galactosylcyclitol biosynthesis
- Geranylgeranyldiphosphate biosynthesis II (plastidic)
- Hydroxycinnamic acid serotonin amides biosynthesis
- Kievitone biosynthesis
- Lactucaxanthin biosynthesis
- Linear furanocoumarin biosynthesis
- Mevalonate pathway
- Monoterpene biosynthesis
- Myo-inositol biosynthesis
- Oleoresin monoterpene volatiles biosynthesis
- Phytic acid biosynthesis
- Phytyl-PP biosynthesis
- Polyisoprenoid biosynthesis
- Secologanin and strictosidine biosynthesis
- Sterol biosynthesis
- UDP-N-acetylgalactosamine biosynthesis
- Wighteone and luteone biosynthesis

Participating genes (sub-pathways included) (40): CBR_g10856, CBR_g11226, CBR_g12025, CBR_g12691, CBR_g12707, CBR_g21041, CBR_g21748, CBR_g21757, CBR_g21846, CBR_g22043, CBR_g22317, CBR_g23313, CBR_g23522, CBR_g23945, CBR_g25856, CBR_g26358, CBR_g29340, CBR_g3053, CBR_g34281, CBR_g34623, CBR_g3607, CBR_g36295, CBR_g36832, CBR_g3702, CBR_g37129, CBR_g37247, CBR_g37710, CBR_g39173, CBR_g40139, CBR_g41061, CBR_g44401, CBR_g4469, CBR_g48525, CBR_g48823, CBR_g54337, CBR_g55168, CBR_g5669, CBR_g66757, CBR_g8843, CBR_g8999